MapMan bin: Lipid metabolism > lipid degradation > phospholipase activities > phospholipase A2 activities > phospholipase A2 (sPLA2)
Species: Avicennia marina
Database: MapMan bin assignment (PLAZA 5.0)
Identifier: 5.7.2.2.1
Parent bin: Lipid metabolism > lipid degradation > phospholipase activities > phospholipase A2 activities

Genes assigned to this bin (2):
- MSTRG.10459
- MSTRG.19535
